Integrated stress response (ISR) signaling pathway - Candidatus Phytoplasma ziziphi
KEGG pathway pzi04156
Organism: Candidatus Phytoplasma ziziphi (Prokaryotes > Bacteria > Mycoplasmatota > Phytoplasma)
Genes are placed on KEGG's reference pathway by orthology. The organism may not use every step.
Class: Cellular Processes > Cell growth and death

[Genes]
CWO85_02200: tRNA-Met [K14230]
CWO85_02205: tRNA-Met [K14230]
CWO85_02215: tRNA-Met [K14230]
CWO85_01690: molecular chaperone DnaK [K04043]
groL (CWO85_00610): chaperonin GroEL [K04077; EC 5.6.1.7]
